# Glutathione metabolism - Borrelia parkeri
KEGG pathway bpak00480
Organism: Borrelia parkeri (Prokaryotes > Bacteria > Spirochaetota > Borrelia)
Projected from a reference pathway through KEGG orthologs, so not all of it need apply to this organism.
Class: Metabolism > Metabolism of other amino acids

## Reactions
  Cys-Gly => Glycine + L-Cysteine. Cys-Gly + H2O <=> L-Cysteine + Glycine (R00899, EC 3.4.13.-). Catalysed by dipeptidase D: X966_03065.
  R-S-Cysteinylglycine => S-Substituted L-cysteine + Glycine. R-S-Cysteinylglycine + H2O <=> S-Substituted L-cysteine + Glycine (R04951, EC 3.4.13.-). Catalysed by dipeptidase D: X966_03065.
  NADP+ => NADPH. 6-Phospho-D-gluconate + NADP+ <=> D-Ribulose 5-phosphate + CO2 + NADPH + H+ (R01528, EC 1.1.1.44). Catalysed by 6-phosphogluconate dehydrogenase: X966_02830.
  NADP+ => NADPH. beta-D-Glucose 6-phosphate + NADP+ <=> D-Glucono-1,5-lactone 6-phosphate + NADPH + H+ (R02736, EC 1.1.1.363, 1.1.1.49). Catalysed by glucose-6-phosphate 1-dehydrogenase: X966_03235.
